EMBL GEMs Amphritea atlantica DSM 18887: Pyrimidine catabolism
Organism: Amphritea atlantica DSM 18887
3 reactions and 1 gene.
The model file names no subsystems; reactions are grouped by the subsystem or pathway that their identifiers have in BiGG, VMH, KEGG or MetaCyc, so a group may be only a fragment of its pathway.

- 5,6-dihydrouracil + H2O -> H+ + N-Carbamoyl-beta-alanine in the cytosol. Dihydropyrimidinase (5,6-dihydrouracil) (EC 3.5.2.2), no gene assigned.
- 2 H+ + H2O + N-Carbamoyl-beta-alanine -> Beta-Alanine + CO2 + Ammonium in the cytosol. B-ureidopropionase (EC 3.5.1.6), encoded by WP_091353962.1.
- 5,6-dihydrouracil + NADP+ <-> H+ + NADPH + Uracil in the cytosol. Dihydrouracil dehydrogenase (NADP) (EC 1.3.1.2), no gene assigned.